A KEGG organism pathway
Organism: Caulobacter vibrioides NA1000 (Prokaryotes > Bacteria > Alphaproteobacteria > Caulobacter)
The steps and any description are KEGG's general ones. This genome's genes are matched to them by orthology.

Reactions
- Ubiquinone + NADH + H+ => Ubiquinol + NAD+. Ubiquinone + NADH + H+ + 4 H+ <=> Ubiquinol + NAD+ + 4 H+ (R11945, EC 7.1.1.2). Catalysed by NADH-quinone oxidoreductase subunit A: nuoA (CCNA_02033); NADH-quinone oxidoreductase subunit B: nuoB (CCNA_02032); NADH-quinone oxidoreductase subunit C: nuoC (CCNA_02031).

This pathway is Oxidative phosphorylation - Caulobacter vibrioides NA1000.
KEGG pathway ccs00190
Class: Metabolism > Energy metabolism

Modules complete in this genome
- Cytochrome c oxidase, cbb3-type (M00156)
- Cytochrome bd ubiquinol oxidase (M00153)
- NADH:quinone oxidoreductase, prokaryotes (M00144)
- Succinate dehydrogenase, prokaryotes (M00149)
- Cytochrome bc1 complex respiratory unit (M00151)
- Cytochrome c oxidase, prokaryotes (M00155)
- Cytochrome o ubiquinol oxidase (M00417)
- F-type ATPase, prokaryotes and chloroplasts (M00157)
